MapMan bin: gluconeogenesis / glyoxylate cycle > phosphoenolpyruvate carboxykinase (PEPCK)
Species: Chlamydomonas reinhardtii
Database: MapMan bin assignment (MapMan 3, JGI v5.5)
Identifier: 6.4
Parent bin: gluconeogenesis / glyoxylate cycle

Genes assigned to this bin (1):
- CHLRE_02g141400v5 (uncharacterized protein)
